Pathway: Fatty acid biosynthesis - Salinigranum rubrum
KEGG pathway srub00061
Organism: Salinigranum rubrum (Prokaryotes > Archaea > Methanobacteriota > Salinigranum)
Derived from the reference map by orthology, which does not show that the pathway is active here.
Class: Metabolism > Lipid metabolism

Reactions
* Acetoacetyl-[acp] <=> (3R)-3-Hydroxybutanoyl-[acyl-carrier protein]. (3R)-3-Hydroxybutanoyl-[acyl-carrier protein] + NADP+ <=> Acetoacetyl-[acp] + NADPH + H+ (R04533, EC 1.1.1.100). Catalysed by 3-oxoacyl-[acyl-carrier protein] reductase: C2R22_03245, C2R22_03255, C2R22_03295, C2R22_03540, C2R22_04055, C2R22_06415, C2R22_07635, C2R22_10030, C2R22_15105, C2R22_15525.
* 3-Oxohexanoyl-[acp] <=> (3R)-3-Hydroxyhexanoyl-[acyl-carrier protein]. (3R)-3-Hydroxyhexanoyl-[acyl-carrier protein] + NADP+ <=> 3-Oxohexanoyl-[acp] + NADPH + H+ (R04953, EC 1.1.1.100). Catalysed by 3-oxoacyl-[acyl-carrier protein] reductase: C2R22_03245, C2R22_03255, C2R22_03295, C2R22_03540, C2R22_04055, C2R22_06415, C2R22_07635, C2R22_10030, C2R22_15105, C2R22_15525.
* 3-Oxooctanoyl-[acp] <=> (3R)-3-Hydroxyoctanoyl-[acyl-carrier protein]. (3R)-3-Hydroxyoctanoyl-[acyl-carrier protein] + NADP+ <=> 3-Oxooctanoyl-[acp] + NADPH + H+ (R04536, EC 1.1.1.100). Catalysed by 3-oxoacyl-[acyl-carrier protein] reductase: C2R22_03245, C2R22_03255, C2R22_03295, C2R22_03540, C2R22_04055, C2R22_06415, C2R22_07635, C2R22_10030, C2R22_15105, C2R22_15525.
* 3-Oxodecanoyl-[acp] <=> (3R)-3-Hydroxydecanoyl-[acyl-carrier protein]. (3R)-3-Hydroxydecanoyl-[acyl-carrier protein] + NADP+ <=> 3-Oxodecanoyl-[acp] + NADPH (R04534, EC 1.1.1.100). Catalysed by 3-oxoacyl-[acyl-carrier protein] reductase: C2R22_03245, C2R22_03255, C2R22_03295, C2R22_03540, C2R22_04055, C2R22_06415, C2R22_07635, C2R22_10030, C2R22_15105, C2R22_15525.
* 3-Oxododecanoyl-[acp] <=> (3R)-3-Hydroxydodecanoyl-[acyl-carrier protein]. (3R)-3-Hydroxydodecanoyl-[acyl-carrier protein] + NADP+ <=> 3-Oxododecanoyl-[acp] + NADPH + H+ (R04964, EC 1.1.1.100). Catalysed by 3-oxoacyl-[acyl-carrier protein] reductase: C2R22_03245, C2R22_03255, C2R22_03295, C2R22_03540, C2R22_04055, C2R22_06415, C2R22_07635, C2R22_10030, C2R22_15105, C2R22_15525.
* 3-Oxotetradecanoyl-[acp] <=> (3R)-3-Hydroxytetradecanoyl-[acyl-carrier protein]. (3R)-3-Hydroxytetradecanoyl-[acyl-carrier protein] + NADP+ <=> 3-Oxotetradecanoyl-[acp] + NADPH + H+ (R04566, EC 1.1.1.100). Catalysed by 3-oxoacyl-[acyl-carrier protein] reductase: C2R22_03245, C2R22_03255, C2R22_03295, C2R22_03540, C2R22_04055, C2R22_06415, C2R22_07635, C2R22_10030, C2R22_15105, C2R22_15525.
* 3-Oxohexadecanoyl-[acp] <=> (3R)-3-Hydroxypalmitoyl-[acyl-carrier protein]. (3R)-3-Hydroxypalmitoyl-[acyl-carrier protein] + NADP+ <=> 3-Oxohexadecanoyl-[acp] + NADPH + H+ (R04543, EC 1.1.1.100). Catalysed by 3-oxoacyl-[acyl-carrier protein] reductase: C2R22_03245, C2R22_03255, C2R22_03295, C2R22_03540, C2R22_04055, C2R22_06415, C2R22_07635, C2R22_10030, C2R22_15105, C2R22_15525.
* Acetyl-CoA <=> Malonyl-CoA. ATP + Acetyl-CoA + HCO3- <=> ADP + Orthophosphate + Malonyl-CoA (R00742, EC 6.4.1.2). Catalysed by acetyl-CoA carboxylase biotin carboxyl carrier protein: C2R22_09920; acetyl-CoA/propionyl-CoA/long-chain acyl-CoA carboxylase, biotin carboxylase, biotin carboxyl carrier protein: C2R22_11795, C2R22_09935.
* 3-Oxoacyl-[acyl-carrier protein] <=> (3R)-3-Hydroxyacyl-[acyl-carrier protein]. (3R)-3-Hydroxyacyl-[acyl-carrier protein] + NADP+ <=> 3-Oxoacyl-[acyl-carrier protein] + NADPH + H+ (R02767, EC 1.1.1.100). Catalysed by 3-oxoacyl-[acyl-carrier protein] reductase: C2R22_03245, C2R22_03255, C2R22_03295, C2R22_03540, C2R22_04055, C2R22_06415, C2R22_07635, C2R22_10030, C2R22_15105, C2R22_15525.
* 3-Oxostearoyl-[acp] <=> (3R)-3-Hydroxyoctadecanoyl-[acyl-carrier protein]. 3-Oxostearoyl-[acp] + NADPH + H+ <=> (3R)-3-Hydroxyoctadecanoyl-[acyl-carrier protein] + NADP+ (R07763, EC 1.1.1.100). Catalysed by 3-oxoacyl-[acyl-carrier protein] reductase: C2R22_03245, C2R22_03255, C2R22_03295, C2R22_03540, C2R22_04055, C2R22_06415, C2R22_07635, C2R22_10030, C2R22_15105, C2R22_15525.
